Organism: Rhizophagus irregularis DAOM 197198w. Proteins placed by automatic annotation (unreviewed entries).

Other members. Genes: RirG_134530 (A0A015J6X5)

Pathway: GDP-L-fucose biosynthesis via de novo pathway (nucleotide-sugar biosynthesis) in Rhizophagus irregularis DAOM 197198w.
